Organism: Sulfobacillus acidophilus DSM 10332. Proteins placed by automatic annotation (unreviewed entries).

Sub-pathway: D-xylulose 5-phosphate from L-arabinose (bacterial route)
Step 1 of 3: L-arabinose isomerase (EC 5.3.1.4). Genes: araA (Sulac_2111, G8TSY2)
  beta-L-arabinopyranose = L-ribulose [RHEA:14821]
Step 2 of 3: ribulokinase (EC 2.7.1.16). Genes: araB (Sulac_2113, G8TSY4)
  D-ribulose + ATP = D-ribulose 5-phosphate + ADP + H(+) [RHEA:17601]
  L-ribulose + ATP = L-ribulose 5-phosphate + ADP + H(+) [RHEA:22072]

Pathway: L-arabinose degradation via L-ribulose (carbohydrate degradation) in Sulfobacillus acidophilus DSM 10332.
